MapMan bin: RNA biosynthesis > transcriptional activation > B3 superfamily > RAV/NGATHA transcription factor
Species: Arabidopsis thaliana
Database: MapMan bin assignment (Mercator4 X4, Ensembl Plants 39)
Identifier: 15.7.5.3
Parent bin: RNA biosynthesis > transcriptional activation > B3 superfamily

Genes assigned to this bin (13):
ABS2 AT1G50680 AT1G51120 AT3G11580 DPA4 EDF3 NGA1 NGA2 NGA3 NGA4 RAV1 RAV2 TEM1
